Lipoprotein biosynthesis (diacylglyceryl transfer) in Aerosticca soli

Class: Protein modification. Proteins placed by automatic annotation (unreviewed entries).

Member: phosphatidylglycerol--prolipoprotein diacylglyceryl transferase (EC 2.5.1.145). Genes: lgt (ALSL_2153, A0A2Z6E8H6)
  L-cysteinyl-[prolipoprotein] + a 1,2-diacyl-sn-glycero-3-phospho-(1'-sn-glycerol) = an S-1,2-diacyl-sn-glyceryl-L-cysteinyl-[prolipoprotein] + sn-glycerol 1-phosphate + H(+) [RHEA:56712]
